Pathway: Nucleocytoplasmic transport - Theileria equi
KEGG pathway beq03013
Organism: Theileria equi (Eukaryotes > Protists > Alveolates > Apicomplexans)
The steps and any description are KEGG's general ones. This genome's genes are matched to them by orthology.
Class: Genetic Information Processing > Translation

The exchange of molecules between the nucleus and cytoplasm is mediated through nuclear pore complexes (NPCs) embedded in the nuclear envelope. The NPC is composed of highly conserved, distinct structural modules: the inner pore ring, the cytoplasmic and nuclear rings as well as the cytoplasmic filaments and the nuclear basket. Nuclear transport receptors (e.g. importins and exportins) mediate translocation of cargos through the NPC. Cargo proteins harbouring a nuclear export signal (NES) bind to exportins and Ran-GTP to form an export complex in the nucleoplasm. Nuclear export of bulk mRNA is provided by the non-karyopherin transport proteins TAP-p15 in a Ran-GTP-independent manner. Several EJC factors are known to function in mRNA export.

Genes:
* BEWA_005030: hypothetical protein [K14321]
* BEWA_034210: DEAD box ATP-dependent RNA helicase family member protein [K18655; EC 5.6.2.7]
* BEWA_033360: hypothetical protein [K14298]
* BEWA_009920: hypothetical protein [K14297]
* BEWA_012060: ubiquitin-conjugating enzyme family member protein [K10577]
* BEWA_016770: hypothetical protein [K14004]
* BEWA_020940: hypothetical protein [K14306]
* BEWA_025230: hypothetical protein [K20724]
* BEWA_011610: importin alpha, putative [K15042]
* BEWA_034020: importin beta-1, putative [K14293]
* BEWA_004860: importin beta/transportin, putative [K18752]
* BEWA_023760: hypothetical protein [K15436]
* BEWA_031690: importin karyopherin beta 4, putative [K20222]
* BEWA_019380: hypothetical protein [K20223]
* BEWA_043250: hypothetical protein [K13151]
* BEWA_018930: hypothetical protein [K14290]
* BEWA_007710: hypothetical protein [K18423]
* BEWA_006140: hypothetical protein [K18460]
* BEWA_038300: Ras related GTP-binding nuclear protein ran/tc4, putative [K07936]
* BEWA_037990: elongation factor Tu family member [K03231]
* BEWA_038000: elongation factor Tu family member [K03231]
* BEWA_030000: hypothetical protein [K12882]
* BEWA_041480: nuclear cap binding protein family member protein [K12883]
* BEWA_039530: nonsense-mediated mRNA decay protein, putative [K07562]
* BEWA_053290: RNA recognition motif domain containing protein [K12876]
* BEWA_004920: mago nashi protein, putative [K12877]
* BEWA_038400: eukaryotic translation initiation factor 4A, putative [K13025; EC 5.6.2.7]
* BEWA_017920: hypothetical protein [K12881]
* BEWA_014390: DEAD box ATP-dependent RNA helicase family member protein [K12812; EC 5.6.2.7]
* BEWA_021050: hypothetical protein [K13171]
* BEWA_052610: hypothetical protein [K14294]
